# Enzyme classification > EC_2 transferases > EC_2.4 glycosyltransferase

Organism: Chlamydomonas reinhardtii
Source: MapMan bin assignment (PLAZA 5.0)

Genes assigned to this bin (12):
CHLRE_06g278221v5, CHLRE_16g659500v5, CHLRE_16g662350v5, CHLRE_04g215150v5, CHLRE_16g659450v5, CHLRE_12g521700v5, CHLRE_14g625225v5, CHLRE_18g749697v5, CHLRE_06g268550v5, CHLRE_09g406750v5, CHLRE_07g322884v5, CHLRE_16g659550v5

Identifier: 50.2.4
Parent bin: Enzyme classification > EC_2 transferases
